Butanoate metabolism in Gracilibacillus kekensis CGMCC 1 10681
Subsystem of EMBL GEMs Gracilibacillus kekensis CGMCC 1 10681, a genome-scale metabolic model of Gracilibacillus kekensis CGMCC 1 10681. It holds 4 reactions and 4 genes.
The model file names no subsystems; reactions are grouped by the subsystem or pathway that their identifiers have in BiGG, VMH, KEGG or MetaCyc, so a group may be only a fragment of its pathway.

reaction | equation | compartment | EC | gene rule | PMID
R R  butanediol dehydrogenase | NAD+ + R R 2 3 Butanediol <-> H+ + NADH + R Acetoin | cytosol | 1.1.1.4 | WP_073203090.1 | -
Butyrate kinase | ATP + Butyrate (n-C4:0) -> ADP + Butanoyl phosphate | cytosol | 2.7.2.7 | WP_073201750.1 | -
Phosphate butyryltransferase | Butanoyl-CoA + Phosphate <-> CoA + Butanoyl phosphate | cytosol | 2.3.1.19 | WP_073199625.1 | -
HCO3 equilibration reaction | CO2 + H2O <-> H+ + Bicarbonate | cytosol | 4.2.1.1 | WP_073198993.1 (can also be spontaneous) | -